Glycolysis / Gluconeogenesis - Candidatus Sulfuricurvum sp. RIFRC-1
KEGG pathway sulr00010
Organism: Candidatus Sulfuricurvum sp. RIFRC-1 (Prokaryotes > Bacteria > Campylobacterota > Sulfuricurvum)
Projected from a reference pathway through KEGG orthologs, so not all of it need apply to this organism.
Class: Metabolism > Carbohydrate metabolism

[Glycolysis (Embden-Meyerhof pathway), glucose => pyruvate (module M00001, complete in this genome)]
1. alpha-D-Glucose => alpha-D-Glucose 6-phosphate. ATP + alpha-D-Glucose <=> ADP + alpha-D-Glucose 6-phosphate (R01786, EC 2.7.1.2). Catalysed by glucokinase: B649_05360.
2. alpha-D-Glucose 6-phosphate <=> D-Fructose 6-phosphate (R13199, EC 5.3.1.9). Catalysed by glucose-6-phosphate isomerase: B649_05055.
3. D-Fructose 6-phosphate => D-Fructose 1,6-bisphosphate. ATP + D-Fructose 6-phosphate <=> ADP + D-Fructose 1,6-bisphosphate (R00756, EC 2.7.1.11). Catalysed by 6-phosphofructokinase 1: B649_08995.
4. D-Fructose 1,6-bisphosphate <=> Glycerone phosphate + D-Glyceraldehyde 3-phosphate (R01068, EC 4.1.2.13). Catalysed by fructose-bisphosphate aldolase, class II: B649_03135.
5. Glycerone phosphate <=> D-Glyceraldehyde 3-phosphate. D-Glyceraldehyde 3-phosphate <=> Glycerone phosphate (R01015, EC 5.3.1.1). Catalysed by triosephosphate isomerase (TIM): B649_01260.
6. D-Glyceraldehyde 3-phosphate <=> 3-Phospho-D-glyceroyl phosphate. D-Glyceraldehyde 3-phosphate + Orthophosphate + NAD+ <=> 3-Phospho-D-glyceroyl phosphate + NADH + H+ (R01061, EC 1.2.1.12). Catalysed by glyceraldehyde 3-phosphate dehydrogenase (phosphorylating): B649_01250, B649_05050.
7. 3-Phospho-D-glyceroyl phosphate <=> 3-Phospho-D-glycerate. ATP + 3-Phospho-D-glycerate <=> ADP + 3-Phospho-D-glyceroyl phosphate (R01512, EC 2.7.2.3). Catalysed by phosphoglycerate kinase: B649_01255.
8. 3-Phospho-D-glycerate <=> 2-Phospho-D-glycerate. 2-Phospho-D-glycerate <=> 3-Phospho-D-glycerate (R01518, EC 5.4.2.12). Catalysed by 2,3-bisphosphoglycerate-independent phosphoglycerate mutase: B649_01640.
9. 2-Phospho-D-glycerate <=> Phosphoenolpyruvate. 2-Phospho-D-glycerate <=> Phosphoenolpyruvate + H2O (R00658, EC 4.2.1.11). Catalysed by enolase 1/2/3: B649_00385.
10. Phosphoenolpyruvate => Pyruvate. ATP + Pyruvate <=> ADP + Phosphoenolpyruvate (R00200, EC 2.7.1.40). Catalysed by pyruvate kinase: B649_03095, B649_05410.

[Gluconeogenesis, oxaloacetate => fructose-6P (module M00003, complete in this genome)]
1. Oxaloacetate => Phosphoenolpyruvate. ATP + Oxaloacetate <=> ADP + Phosphoenolpyruvate + CO2 (R00341, EC 4.1.1.49). Catalysed by phosphoenolpyruvate carboxykinase (ATP): B649_10350.
2. Phosphoenolpyruvate <=> 2-Phospho-D-glycerate. Reaction R00658 (B649_00385), as in step 9 of module M00001.
3. 2-Phospho-D-glycerate <=> 3-Phospho-D-glycerate. Reaction R01518 (B649_01640), as in step 8 of module M00001.
4. 3-Phospho-D-glycerate <=> 3-Phospho-D-glyceroyl phosphate. Reaction R01512 (B649_01255), as in step 7 of module M00001.
5. 3-Phospho-D-glyceroyl phosphate <=> D-Glyceraldehyde 3-phosphate. Reaction R01061 (B649_01250, B649_05050), as in step 6 of module M00001.
6. D-Glyceraldehyde 3-phosphate <=> Glycerone phosphate. Reaction R01015 (B649_01260), as in step 5 of module M00001.
7. Glycerone phosphate + D-Glyceraldehyde 3-phosphate <=> D-Fructose 1,6-bisphosphate. Reaction R01068 (B649_03135), as in step 4 of module M00001.
8. D-Fructose 1,6-bisphosphate => D-Fructose 6-phosphate. D-Fructose 1,6-bisphosphate + H2O <=> D-Fructose 6-phosphate + Orthophosphate (R00762, EC 3.1.3.11). Catalysed by fructose-1,6-bisphosphatase I: B649_05855.

[Further reactions]
Pyruvate <=> Acetyl-CoA. 2 Reduced ferredoxin + Acetyl-CoA + CO2 + 2 H+ <=> 2 Oxidized ferredoxin + Pyruvate + CoA (R01196, EC 1.2.7.1, 1.2.7.11). Catalysed by 2-oxoglutarate/2-oxoacid ferredoxin oxidoreductase subunit alpha: B649_04325, B649_06095; 2-oxoglutarate/2-oxoacid ferredoxin oxidoreductase subunit beta: B649_04330, B649_06090; pyruvate-ferredoxin/flavodoxin oxidoreductase: B649_05415.
beta-D-Glucose => beta-D-Glucose 6-phosphate. ATP + beta-D-Glucose <=> ADP + beta-D-Glucose 6-phosphate (R01600, EC 2.7.1.2). Catalysed by glucokinase: B649_05360.
alpha-D-Glucose 6-phosphate <=> beta-D-Glucose 6-phosphate (R02739, EC 5.3.1.9). Catalysed by glucose-6-phosphate isomerase: B649_05055.
alpha-D-Glucose 6-phosphate <=> beta-D-Fructose 6-phosphate (R02740, EC 5.3.1.9). Catalysed by glucose-6-phosphate isomerase: B649_05055.
Pyruvate <=> Phosphoenolpyruvate. ATP + Pyruvate + H2O <=> AMP + Phosphoenolpyruvate + Orthophosphate (R00199, EC 2.7.9.2). Catalysed by pyruvate, water dikinase: B649_04315.
Acetate => Acetyl-CoA. ATP + Acetate + CoA <=> AMP + Diphosphate + Acetyl-CoA (R00235, EC 6.2.1.1). Catalysed by acetyl-CoA synthetase: B649_03590.
Acetaldehyde <=> Acetate. Acetaldehyde + NADP+ + H2O <=> Acetate + NADPH + H+ (R00711, EC 1.2.1.-). Catalysed by aldehyde dehydrogenase: B649_05220.
D-Glucose 1-phosphate <=> alpha-D-Glucose 6-phosphate (R00959, EC 5.4.2.2). Catalysed by phosphomannomutase / phosphoglucomutase: B649_09805.
Ethanol <=> Acetaldehyde. Ethanol + 2 Ferricytochrome c <=> 2 Ferrocytochrome c + Acetaldehyde + 2 H+ (R05198, EC 1.1.2.8). Catalysed by alcohol dehydrogenase (cytochrome c): B649_05170.

[Modules complete in this genome]
Glycolysis, core module involving three-carbon compounds (M00002)
Gluconeogenesis, oxaloacetate => fructose-6P (M00003)
Glycolysis (Embden-Meyerhof pathway), glucose => pyruvate (M00001)
Pyruvate oxidation, pyruvate => acetyl-CoA (M00307)
